Organism: Capsicum annuum
Source: MapMan bin assignment (PLAZA 5.0)

Genes assigned to this bin (1):
- CAN.G637.44

MapMan bin: Nucleotide metabolism > pyrimidines > catabolism > dihydropyrimidine dehydrogenase (PYD1)
Identifier: 6.2.4.3
Parent bin: Nucleotide metabolism > pyrimidines > catabolism
